Chorismate biosynthesis in Nocardiopsis flavescens

Class: Metabolic intermediate biosynthesis. Proteins placed by automatic annotation (unreviewed entries).

Sub-pathway: chorismate from D-erythrose 4-phosphate and phosphoenolpyruvate
Step 1 of 7: 3-deoxy-7-phosphoheptulonate synthase (EC 2.5.1.54). Genes: SAMN05421803_12813 (A0A1M6UIS5)
  D-erythrose 4-phosphate + phosphoenolpyruvate + H2O = 7-phospho-2-dehydro-3-deoxy-D-arabino-heptonate + phosphate [RHEA:14717]
Step 2 of 7: 3-dehydroquinate synthase (EC 4.2.3.4). Genes: aroB (SAMN05421803_102398, A0A1M6ET70)
  7-phospho-2-dehydro-3-deoxy-D-arabino-heptonate = 3-dehydroquinate + phosphate [RHEA:21968]
Step 3 of 7: 3-dehydroquinate dehydratase (EC 4.2.1.10). Genes: aroQ (SAMN05421803_12722, A0A1M6UBL2)
  3-dehydroquinate = 3-dehydroshikimate + H2O [RHEA:21096]
Step 5 of 7: shikimate kinase (EC 2.7.1.71). Genes: aroK (SAMN05421803_102397, A0A1M6ET91)
  shikimate + ATP = 3-phosphoshikimate + ADP + H(+) [RHEA:13121]
Step 6 of 7: 3-phosphoshikimate 1-carboxyvinyltransferase (EC 2.5.1.19). Genes: aroA (SAMN05421803_10347, A0A1M6FJ25)
  3-phosphoshikimate + phosphoenolpyruvate = 5-O-(1-carboxyvinyl)-3-phosphoshikimate + phosphate [RHEA:21256]
Step 7 of 7: chorismate synthase (EC 4.2.3.5). Genes: aroC (SAMN05421803_102396, A0A1M6ET06)
  5-O-(1-carboxyvinyl)-3-phosphoshikimate = chorismate + phosphate [RHEA:21020]
